1,4-dihydroxy-2-naphthoate biosynthesis in Lawsonella clevelandensis

Class: Quinol/quinone metabolism. Proteins placed by automatic annotation (unreviewed entries).

Sub-pathway: 1,4-dihydroxy-2-naphthoate from chorismate
Step 2 of 7: 2-succinyl-5-enolpyruvyl-6-hydroxy-3-cyclohexene-1-carboxylic-acid synthase (EC 2.2.1.9). Genes: menD (LC603019_00621, A0A5E3ZWQ0)
  isochorismate + 2-oxoglutarate + H(+) = 5-enolpyruvoyl-6-hydroxy-2-succinyl-cyclohex-3-ene-1-carboxylate + CO2 [RHEA:25593]
Step 6 of 7: 1,4-dihydroxy-2-naphthoyl-CoA synthase (EC 4.1.3.36). Genes: menB (LC603019_00625, A0A5E3ZWE5)
  2-succinylbenzoyl-CoA + H(+) = 1,4-dihydroxy-2-naphthoyl-CoA + H2O [RHEA:26562]
